Pathway: Degradation of flavonoids - Enterobacter asburiae L1
KEGG pathway eau00946
Organism: Enterobacter asburiae L1 (Prokaryotes > Bacteria > Enterobacteria > Enterobacter)
Projected from a reference pathway through KEGG orthologs, so not all of it need apply to this organism.
Class: Metabolism > Biosynthesis of other secondary metabolites

Reactions:
  Daidzin => Daidzein. Daidzin + H2O <=> Daidzein + beta-D-Glucose (R13051, EC 3.2.1.21). Catalysed by beta-glucosidase: DI57_04270; beta-glucosidase: DI57_04680.
  Genistin => Genistein. Genistin + H2O <=> Genistein + beta-D-Glucose (R13052, EC 3.2.1.21). Catalysed by beta-glucosidase: DI57_04270; beta-glucosidase: DI57_04680.
  Isoquercitrin => Quercetin. Isoquercitrin + H2O <=> Quercetin + beta-D-Glucose (R13065, EC 3.2.1.21). Catalysed by beta-glucosidase: DI57_04270; beta-glucosidase: DI57_04680.
  Naringenin 7-O-beta-D-glucoside => Naringenin. Naringenin 7-O-beta-D-glucoside + H2O <=> Naringenin + beta-D-Glucose (R13081, EC 3.2.1.21). Catalysed by beta-glucosidase: DI57_04270; beta-glucosidase: DI57_04680.
